# Protein biosynthesis > mRNA quality control > Exon Junction complex (EJC) > core components > component CASC3

Organism: Beta vulgaris
Source: MapMan bin assignment (PLAZA 5.0)

Genes assigned to this bin (1):
- EL10Ac9g21983

Identifier: 17.3.1.1.4
Parent bin: Protein biosynthesis > mRNA quality control > Exon Junction complex (EJC) > core components
